A KEGG organism pathway
Organism: Gleimia europaea (Prokaryotes > Bacteria > Actinomycetota > Gleimia)
Derived from the reference map by orthology, which does not show that the pathway is active here.

## Genes
  CJ185_002430: dihydrofolate reductase [K00287; EC 1.5.1.3]
  glyA (CJ185_001940): serine hydroxymethyltransferase [K00600; EC 2.1.2.1]
  CJ185_002480: thymidylate synthase [K00560; EC 2.1.1.45]

This pathway is Folate transport and metabolism - Gleimia europaea.
KEGG pathway geu04981
Class: Organismal Systems > Digestive system
